Organism: Exophiala mesophila. Proteins placed by automatic annotation (unreviewed entries).

Sub-pathway: L-valine from pyruvate
Step 1 of 4: acetolactate synthase (EC 2.2.1.6). Genes: PV10_02952 (A0A0D1ZMS7)
  2 pyruvate + H(+) = (2S)-2-acetolactate + CO2 [RHEA:25249]
Step 2 of 4: ketol-acid reductoisomerase (NADP(+)) (EC 1.1.1.86); ketol-acid reductoisomerase [NAD(P)(+)] (EC 1.1.1.383). Genes: PV10_00527 (A0A0D2ACL6)
  (2R)-2,3-dihydroxy-3-methylbutanoate + NADP(+) = (2S)-2-acetolactate + NADPH + H(+) [RHEA:22068]
  (2R,3R)-2,3-dihydroxy-3-methylpentanoate + NADP(+) = (S)-2-ethyl-2-hydroxy-3-oxobutanoate + NADPH + H(+) [RHEA:13493]
Step 3 of 4: dihydroxy-acid dehydratase (EC 4.2.1.9). Genes: PV10_04248 (A0A0D1WUT3), PV10_00430 (A0A0D1Y7B8), PV10_08455 (A0A0D1Z221)
  (2R,3R)-2,3-dihydroxy-3-methylpentanoate = (S)-3-methyl-2-oxopentanoate + H2O [RHEA:27694]
  (2R)-2,3-dihydroxy-3-methylbutanoate = 3-methyl-2-oxobutanoate + H2O [RHEA:24809]

Not placed at a step:
Other members. Genes: PV10_05302 (A0A0D1WNQ1)

Pathway: L-valine biosynthesis (amino-acid biosynthesis) in Exophiala mesophila.
